Glycolate biosynthesis in Pelistega ratti

Class: Organic acid metabolism. Proteins placed by automatic annotation (unreviewed entries).

Sub-pathway: glycolate from 2-phosphoglycolate
Step 1 of 1: phosphoglycolate phosphatase (EC 3.1.3.18). Genes: F9B74_00495 (A0A6L9Y359)
  2-phosphoglycolate + H2O = glycolate + phosphate [RHEA:14369]
